Organism: Danio rerio

Inferred computationally, by protein orthology, from the curated human pathway; names of forms and residue numbers follow that pathway's proteins.

Steps:

1. NGEF exchanges GTP for GDP on RHOA
Reaction: RHOA:GDP [plasma membrane] + GTP [cytosol] → GDP [cytosol] + RHOA:GTP [plasma membrane]
Enzyme or catalyst: EFNAs:p-EPHAs:SFKs:p-Y179-NGEF [plasma membrane], guanyl-nucleotide exchange factor activity (active unit: phospho-ngef)
Where:
  RHOA:GDP = complex of GDP, RHOA (rhoac)
  RHOA:GTP = complex of GTP, RHOA (rhoac)
  EFNAs:p-EPHAs:SFKs:p-Y179-NGEF = complex of EFNAs:p-EPHAs:SFKs, phospho-ngef
  EFNAs:p-EPHAs:SFKs = complex of p-EPHA:EFNA oligomers, SRC,FYN,YES,LYN
  SRC,FYN,YES,LYN = any of FYN (fynb), SRC-2, YES1
  phospho-ngef: with O4'-phospho-L-tyrosine at 179
Evidence (PubMed): 10769020, 11179879, 15848799
Leads on, in another pathway, to: ROCK1,ROCK2 are activated; RHOA:GTP:Mg2+ binds ROCK1,ROCK2

Members (5): fynb, ngef, rhoac, src, yes1

These steps make up the pathway: EPHA-mediated growth cone collapse
Reactome R-DRE-3928663

Parent pathway: EPH-Ephrin signaling

Evidence (PubMed): 11336673, 15928710, 17300218, 15093606, 15848799, 15469835